EMBL GEMs Desulfonatronospira thiodismutans ASO3 1: Transport, Outer Membrane
Organism: Desulfonatronospira thiodismutans ASO3 1
18 reactions and 3 genes.
The model file names no subsystems; reactions are grouped by the subsystem or pathway that their identifiers have in BiGG, VMH, KEGG or MetaCyc, so a group may be only a fragment of its pathway.

1. 3-methylbutanoic acid transport via diffusion (extracellular to periplasm) (3MBtex)
   3-Methylbutanoic acid [extracellular space] ⇌ 3-Methylbutanoic acid [periplasm]
   Genes: WP_008869950.1 or WP_008871257.1

2. 4-Hydroxybenzoate transport (extracellular) (4HBZtex)
   4-Hydroxybenzoate [extracellular space] ⇌ 4-Hydroxybenzoate [periplasm]
   Genes: WP_008869950.1 or WP_008871257.1

3. Arsenate transporter (extracellular to periplasm) (ASO4tex)
   Arsenate [extracellular space] ⇌ Arsenate [periplasm]
   Genes: WP_008869950.1 or WP_008871257.1

4. Butanol transport via diffusion (extracellular to periplasm) (BTOHtex)
   Butanol [extracellular space] ⇌ Butanol [periplasm]
   Genes: WP_008869950.1 or WP_008871257.1

5. Fatty acid (dodecanoate) transport via facilitated irreversible diffusion (extracellular to periplasm) (DDCAtexi)
   Dodecanoate (n-C12:0) [extracellular space] → Dodecanoate (n-C12:0) [periplasm]
   Genes: WP_008871333.1

6. Fe-enterobactin transport via ton system (extracellular) (FEENTERtonex)
   Fe-enterobactin [extracellular space] + H+ [periplasm] → H+ [cytosol] + Fe-enterobactin [periplasm]

7. Guanine transport via diffusion (extracellular to periplasm) (GUAtex)
   Guanine [extracellular space] ⇌ Guanine [periplasm]
   Genes: WP_008869950.1 or WP_008871257.1

8. Hexadecanoate transport via facilitated irreversible diffusion (extracellular to periplasm) (HDCAtexi)
   Hexadecanoate (n-C16:0) [extracellular space] → Hexadecanoate (n-C16:0) [periplasm]
   Genes: WP_008871333.1

9. Hexadecenoate transport via facilitated irreversible diffusion (extracellular to periplasm) (HDCEAtexi)
   Hexadecenoate (n-C16:1) [extracellular space] → Hexadecenoate (n-C16:1) [periplasm]
   Genes: WP_008871333.1

10. KDO(2)-lipid IV A transport via vector (periplasm to extracellular) (K2L4Atex)
   KDO(2)-lipid IV(A) [periplasm] → KDO(2)-lipid IV(A) [extracellular space]

11. Octadecanoate transport via facilitated irreversible diffusion (extracellular to periplasm) (OCDCAtexi)
   Octadecanoate (n-C18:0) [extracellular space] → Octadecanoate (n-C18:0) [periplasm]
   Genes: WP_008871333.1

12. Octadecenoate (n-C18:1) transport via facilitated irreversible diffusion (extracellular to periplasm) (OCDCEAtexi)
   Octadecenoate (n-C18:1) [extracellular space] → Octadecenoate (n-C18:1) [periplasm]
   Genes: WP_008871333.1

13. Oxalate:Formate antiporter (extracellular to periplasm) (OXFOtex)
   Oxalate [extracellular space] ⇌ Oxalate [periplasm]
   Genes: WP_008869950.1 or WP_008871257.1

14. Protoheme transport irreversible out via diffusion (periplasm to extracellular) (PHEMEtiex)
   Protoheme [periplasm] → Protoheme [extracellular space]

15. Salmochelin S4 Fe III transport via ton system extracellular (SALCHS4FEtonex)
   H+ [periplasm] + Salmochelin-S4-Fe-III [extracellular space] → H+ [cytosol] + Salmochelin-S4-Fe-III [periplasm]

16. Toluene  outer membrane porin transport (TOLtex)
   Toluene [extracellular space] ⇌ Toluene [periplasm]
   Genes: WP_008869950.1 or WP_008871257.1

17. Tetradecanoate transport via facilitated irreversible diffusion (extracellular to periplasm) (TTDCAtexi)
   Tetradecanoate (n-C14:0) [extracellular space] → Tetradecanoate (n-C14:0) [periplasm]
   Genes: WP_008871333.1

18. Tetradecenoate transport via facilitated irreversible diffusion (extracellular to periplasm) (TTDCEAtexi)
   Tetradecenoate (n-C14:1) [extracellular space] → Tetradecenoate (n-C14:1) [periplasm]
   Genes: WP_008871333.1

Genes: WP_008869950.1, WP_008871257.1, WP_008871333.1